IMP biosynthesis via de novo pathway in Enterobius vermicularis

Class: Purine metabolism. Proteins placed by automatic annotation (unreviewed entries).

Sub-pathway: IMP from 5-formamido-1-(5-phospho-D-ribosyl)imidazole-4-carboxamide
Step 1 of 1: IMP cyclohydrolase (EC 3.5.4.10); phosphoribosylaminoimidazolecarboxamide formyltransferase (EC 2.1.2.3). Genes: EVEC_LOCUS6272 (A0A158QAT3)
  IMP + H2O = 5-formamido-1-(5-phospho-D-ribosyl)imidazole-4-carboxamide [RHEA:18445]
  (6R)-10-formyltetrahydrofolate + 5-amino-1-(5-phospho-beta-D-ribosyl)imidazole-4-carboxamide = 5-formamido-1-(5-phospho-D-ribosyl)imidazole-4-carboxamide + (6S)-5,6,7,8-tetrahydrofolate [RHEA:22192]
  10-formyldihydrofolate + 5-amino-1-(5-phospho-beta-D-ribosyl)imidazole-4-carboxamide = 5-formamido-1-(5-phospho-D-ribosyl)imidazole-4-carboxamide + 7,8-dihydrofolate [RHEA:59144]

Sub-pathway: N(1)-(5-phospho-D-ribosyl)glycinamide from 5-phospho-alpha-D-ribose 1-diphosphate
Step 1 of 2: amidophosphoribosyltransferase (EC 2.4.2.14). Genes: EVEC_LOCUS9154 (A0A0N4VG61)
  5-phospho-beta-D-ribosylamine + L-glutamate + diphosphate = 5-phospho-alpha-D-ribose 1-diphosphate + L-glutamine + H2O [RHEA:14905]

Not placed at a step:
Other members. Genes: EVEC_LOCUS4831 (A0A0N4V4T0), EVEC_LOCUS7781 (A0A0N4VCJ9)
